Organism: Rattus norvegicus (translated from human by orthology)
Evidence: text mining, prediction, high-throughput screens or automatic expansion of pathway diagrams; not curated as such by hand

Text-mined or predicted regulation:
Csnk1e acts on [this gene product] [NetworKIN; PMID 17570479]
Csnk2a2 acts on [this gene product] [NetworKIN; PMID 17570479]
Prkcz (Protein kinase C zeta type) acts on [this gene product] [NetworKIN; PMID 17570479]
Rps6ka3 acts on [this gene product] [NetworKIN; PMID 17570479]
Transcription factors without a cited paper, each regulates transcription of [this gene product]: Ets1, Fos, Foxa1, Gata2, Gata3, Tfap2c [PAZAR, DoRothEA confidence D]

Target: Prkar2a
Identifier: A0A0G2K405